One subsystem of EMBL GEMs Sphingomonas wittichii RW1, a genome-scale metabolic model of Sphingomonas wittichii RW1: 3 reactions and 2 genes.
The model file names no subsystems; reactions are grouped by the subsystem or pathway that their identifiers have in BiGG, VMH, KEGG or MetaCyc, so a group may be only a fragment of its pathway.

1. HPA permease
   H+ [periplasm] + 3 Hydroxyphenylacetic acid [periplasm] -> H+ [cytosol] + 3 Hydroxyphenylacetic acid [cytosol]
   Genes: WP_012048971.1

2. HPA monooxygenase, EC 1.14.14.9
   H+ + NADH + O2 + 3 Hydroxyphenylacetic acid -> H2O + NAD+ + 3-4-Dihydroxyphenylacetate  (cytosol)

3. Phenylacetic acid transport via outer membrane porin
   Phenylacetic acid [extracellular space] <-> Phenylacetic acid [periplasm]
   Genes: WP_012049495.1

Subsystem: Aromatic Acid Breakdown